One subsystem of AGORA2 Moraxella canis CCUG 8415A 8415T1, a genome-scale metabolic model of Moraxella canis CCUG 8415A 8415T1, version 2.01: 7 reactions and 10 genes.
Reactions are grouped by the subsystem they have in other AGORA2 strains.

- Acetoacetate + ATP + CoA => Acetoacetyl-CoA + AMP + Diphosphate in the cytoplasm. Acetoacetyl Coenzyme A:Acetate Coa-Transferase (EC 6.2.1.16), encoded by B0180_RS00830 or ((B0180_RS02640 or B0180_RS00830 or B0180_RS02645) and unknown gene).
- H2O + Oxaloacetate + Propanoyl-CoA => 2-methylcitrate(3-) + CoA + H+ in the cytoplasm. 2-Methylcitrate Synthase (EC 2.3.3.5), encoded by B0180_RS09635.
- 2-methylcitrate(3-) => (Z)-but-2-ene-1,2,3-tricarboxylate + H2O in the cytoplasm. 2-methylcitrate dehydratase (EC 4.2.1.79), encoded by B0180_RS09670 or B0180_RS09680.
- (Z)-but-2-ene-1,2,3-tricarboxylate + H2O <=> (2S,3R)-3-hydroxybutane-1,2,3-tricarboxylate in the cytoplasm. 2-Methylisocitrate Dehydratase (EC 4.2.1.99), encoded by B0180_RS01530.
- (2S,3R)-3-hydroxybutane-1,2,3-tricarboxylate <=> Pyruvate + Succinate in the cytoplasm. methylisocitrate lyase (EC 4.1.3.30), encoded by B0180_RS09625.
- phosphate + Propanoyl-CoA => CoA + Propanoyl phosphate in the cytoplasm. Phosphate acetyltransferase (EC 2.3.1.8), encoded by B0180_RS09000.
- ADP + Propanoyl phosphate <=> ATP + Propionate in the cytoplasm. Propionate kinase (EC 2.7.2.1), encoded by B0180_RS08995.

Genes: B0180_RS00830, B0180_RS02640, B0180_RS02645, B0180_RS09670, B0180_RS09680, B0180_RS09625, B0180_RS09635, B0180_RS01530, B0180_RS08995, B0180_RS09000

Subsystem: Propanoate metabolism